phaeogem Halopteris paniculata, a genome-scale metabolic model of Halopteris paniculata: subsystems with one or two reactions (part 4 of 11)

L-methionine biosynthesis IV
- L-aspartate 4-semialdehyde + phosphate + NADP+ <-> L-aspartyl-4-phosphate + NADPH + H+ in the cytosol. L-Aspartate-4-semialdehyde:NADP+ oxidoreductase (phosphorylating), encoded by H_paniculata_contig2387_6453_1.
- L-aspartate + ATP -> L-aspartyl-4-phosphate + ADP in the cytosol. ATP:L-aspartate 4-phosphotransferase, encoded by (H_paniculata_contig66979_14591_1) or (H_paniculata_contig1457_2738_1) or (H_paniculata_contig1561_3262_1) or (H_paniculata_contig8071_16079_1).

acetyl-CoA biosynthesis III (from citrate)
- citrate + coenzyme A + ATP -> oxaloacetate + acetyl-CoA + phosphate + ADP in the cytosol. ATP:citrate oxaloacetate-lyase ((pro-3S)-CH2COO- ->acetyl-CoA), encoded by H_paniculata_contig1689_3854_1.

ATP biosynthesis
- ATP [cytosol] + H2O [cytosol] + 3 H+ [cytosol] <-> ADP [cytosol] + phosphate [cytosol] + 4 H+ [extracellular]. ATP synthase (four protons for one ATP), encoded by (H_paniculata_contig15231_3077_1) or (H_paniculata_contig68371_14761_1) or (H_paniculata_contig68371_14762_1) or (H_paniculata_contig3339_8949_1) or (H_paniculata_contig3533_9402_1) or (H_paniculata_contig71697_15146_1) or (H_paniculata_contig22362_5951_1) or (H_paniculata_contig2307_6198_1) or (H_paniculata_contig44301_11200_1) or (H_paniculata_contig60429_13720_1) or (H_paniculata_contig9837_17461_1) or (H_paniculata_contig3819_10010_1) or (H_paniculata_contig8460_16456_1) or (H_paniculata_contig2307_6196_1) or (H_paniculata_contig5741_13302_1) or (H_paniculata_contig694_14882_1) or (H_paniculata_contig1290_1819_1) or (H_paniculata_contig4024_10425_1) or (H_paniculata_contig3694_9750_1) or (H_paniculata_contig71697_15146_1 and H_paniculata_contig60429_13720_1) or (H_paniculata_contig5741_13302_1 and H_paniculata_contig3819_10010_1) or (H_paniculata_contig2307_6196_1 and H_paniculata_contig60429_13720_1 and H_paniculata_contig71697_15146_1) or (H_paniculata_contig2875_7836_1) or (H_paniculata_contig65758_14438_1) or (H_paniculata_contig14504_2701_1 and H_paniculata_contig82915_16311_1) or (H_paniculata_contig2614_7143_1) or (H_paniculata_contig66979_14591_1).

glycine betaine biosynthesis I (Gram-negative bacteria)
- choline + an oxidized electron carrier <-> betaine aldehyde + a reduced two electron carrier in the cytosol. Choline dehydrogenase, encoded by (H_paniculata_contig4403_11155_1 and H_paniculata_contig17516_4149_1) or (H_paniculata_contig4403_11155_1).
- betaine aldehyde + NAD+ + H2O <-> 2 H+ + glycine betaine + NADH in the cytosol. p-cumic alcohol:NAD+ oxidoreductase, encoded by (H_paniculata_contig27079_7409_1) or (H_paniculata_contig89_16782_1) or (H_paniculata_contig10902_588_1) or (H_paniculata_contig27079_7409_1 and H_paniculata_contig89_16782_1) or (H_paniculata_contig27079_7409_1 and H_paniculata_contig89_16782_1 and H_paniculata_contig10902_588_1) or (H_paniculata_contig4403_11155_1).

choline degradation IV
- betaine aldehyde + NAD+ + H2O <-> 2 H+ + glycine betaine + NADH in the cytosol. p-cumic alcohol:NAD+ oxidoreductase, encoded by (H_paniculata_contig27079_7409_1) or (H_paniculata_contig89_16782_1) or (H_paniculata_contig10902_588_1) or (H_paniculata_contig27079_7409_1 and H_paniculata_contig89_16782_1) or (H_paniculata_contig27079_7409_1 and H_paniculata_contig89_16782_1 and H_paniculata_contig10902_588_1) or (H_paniculata_contig4403_11155_1).

choline degradation I
- choline + an oxidized electron carrier <-> betaine aldehyde + a reduced two electron carrier in the cytosol. Choline dehydrogenase, encoded by (H_paniculata_contig4403_11155_1 and H_paniculata_contig17516_4149_1) or (H_paniculata_contig4403_11155_1).
- betaine aldehyde + NAD+ + H2O <-> 2 H+ + glycine betaine + NADH in the cytosol. p-cumic alcohol:NAD+ oxidoreductase, encoded by (H_paniculata_contig27079_7409_1) or (H_paniculata_contig89_16782_1) or (H_paniculata_contig10902_588_1) or (H_paniculata_contig27079_7409_1 and H_paniculata_contig89_16782_1) or (H_paniculata_contig27079_7409_1 and H_paniculata_contig89_16782_1 and H_paniculata_contig10902_588_1) or (H_paniculata_contig4403_11155_1).

glycine betaine biosynthesis III (plants)
- betaine aldehyde + NAD+ + H2O <-> 2 H+ + glycine betaine + NADH in the cytosol. p-cumic alcohol:NAD+ oxidoreductase, encoded by (H_paniculata_contig27079_7409_1) or (H_paniculata_contig89_16782_1) or (H_paniculata_contig10902_588_1) or (H_paniculata_contig27079_7409_1 and H_paniculata_contig89_16782_1) or (H_paniculata_contig27079_7409_1 and H_paniculata_contig89_16782_1 and H_paniculata_contig10902_588_1) or (H_paniculata_contig4403_11155_1).

glycine betaine biosynthesis II (Gram-positive bacteria)
- betaine aldehyde + NAD+ + H2O <-> 2 H+ + glycine betaine + NADH in the cytosol. p-cumic alcohol:NAD+ oxidoreductase, encoded by (H_paniculata_contig27079_7409_1) or (H_paniculata_contig89_16782_1) or (H_paniculata_contig10902_588_1) or (H_paniculata_contig27079_7409_1 and H_paniculata_contig89_16782_1) or (H_paniculata_contig27079_7409_1 and H_paniculata_contig89_16782_1 and H_paniculata_contig10902_588_1) or (H_paniculata_contig4403_11155_1).

L-isoleucine biosynthesis V
- L-isoleucine + 2-oxoglutarate <-> L-glutamate + (3S)-3-methyl-2-oxopentanoate in the cytosol. L-Isoleucine:2-oxoglutarate aminotransferase, encoded by (H_paniculata_contig11753_1121_1) or (H_paniculata_contig181_4376_1) or (H_paniculata_contig6625_14500_1) or (H_paniculata_contig2395_6480_1).
- ATP + 2-methylbutanoate + coenzyme A -> diphosphate + AMP + (2S)-2-methylbutanoyl-CoA in the cytosol. RXN-18448, encoded by H_paniculata_contig137_2280_1.

L-isoleucine degradation II
- L-isoleucine + 2-oxoglutarate <-> L-glutamate + (3S)-3-methyl-2-oxopentanoate in the cytosol. L-Isoleucine:2-oxoglutarate aminotransferase, encoded by (H_paniculata_contig11753_1121_1) or (H_paniculata_contig181_4376_1) or (H_paniculata_contig6625_14500_1) or (H_paniculata_contig2395_6480_1).

PWY-8184
- L-isoleucine + 2-oxoglutarate <-> L-glutamate + (3S)-3-methyl-2-oxopentanoate in the cytosol. L-Isoleucine:2-oxoglutarate aminotransferase, encoded by (H_paniculata_contig11753_1121_1) or (H_paniculata_contig181_4376_1) or (H_paniculata_contig6625_14500_1) or (H_paniculata_contig2395_6480_1).

anteiso-branched-chain fatty acid biosynthesis
- L-isoleucine + 2-oxoglutarate <-> L-glutamate + (3S)-3-methyl-2-oxopentanoate in the cytosol. L-Isoleucine:2-oxoglutarate aminotransferase, encoded by (H_paniculata_contig11753_1121_1) or (H_paniculata_contig181_4376_1) or (H_paniculata_contig6625_14500_1) or (H_paniculata_contig2395_6480_1).

L-leucine degradation V (oxidative Stickland reaction)
- L-leucine + 2-oxoglutarate <-> L-glutamate + 4-methyl-2-oxopentanoate in the cytosol. L-Leucine:2-oxoglutarate aminotransferase, encoded by (H_paniculata_contig6625_14500_1) or (H_paniculata_contig181_4376_1) or (H_paniculata_contig11753_1121_1) or (H_paniculata_contig2395_6480_1).

L-leucine degradation IV (Stickland reaction)
- L-leucine + 2-oxoglutarate <-> L-glutamate + 4-methyl-2-oxopentanoate in the cytosol. L-Leucine:2-oxoglutarate aminotransferase, encoded by (H_paniculata_contig6625_14500_1) or (H_paniculata_contig181_4376_1) or (H_paniculata_contig11753_1121_1) or (H_paniculata_contig2395_6480_1).

L-leucine degradation III
- L-leucine + 2-oxoglutarate <-> L-glutamate + 4-methyl-2-oxopentanoate in the cytosol. L-Leucine:2-oxoglutarate aminotransferase, encoded by (H_paniculata_contig6625_14500_1) or (H_paniculata_contig181_4376_1) or (H_paniculata_contig11753_1121_1) or (H_paniculata_contig2395_6480_1).

odd iso-branched-chain fatty acid biosynthesis
- L-leucine + 2-oxoglutarate <-> L-glutamate + 4-methyl-2-oxopentanoate in the cytosol. L-Leucine:2-oxoglutarate aminotransferase, encoded by (H_paniculata_contig6625_14500_1) or (H_paniculata_contig181_4376_1) or (H_paniculata_contig11753_1121_1) or (H_paniculata_contig2395_6480_1).

L-valine degradation II
- L-valine + 2-oxoglutarate <-> L-glutamate + 3-methyl-2-oxobutanoate in the cytosol. L-Valine:2-oxoglutarate aminotransferase, encoded by (H_paniculata_contig11753_1121_1) or (H_paniculata_contig181_4376_1) or (H_paniculata_contig6625_14500_1) or (H_paniculata_contig2395_6480_1).

L-valine degradation III (oxidative Stickland reaction)
- L-valine + 2-oxoglutarate <-> L-glutamate + 3-methyl-2-oxobutanoate in the cytosol. L-Valine:2-oxoglutarate aminotransferase, encoded by (H_paniculata_contig11753_1121_1) or (H_paniculata_contig181_4376_1) or (H_paniculata_contig6625_14500_1) or (H_paniculata_contig2395_6480_1).

L-alanine biosynthesis I
- L-valine + 2-oxoglutarate <-> L-glutamate + 3-methyl-2-oxobutanoate in the cytosol. L-Valine:2-oxoglutarate aminotransferase, encoded by (H_paniculata_contig11753_1121_1) or (H_paniculata_contig181_4376_1) or (H_paniculata_contig6625_14500_1) or (H_paniculata_contig2395_6480_1).

even iso-branched-chain fatty acid biosynthesis
- L-valine + 2-oxoglutarate <-> L-glutamate + 3-methyl-2-oxobutanoate in the cytosol. L-Valine:2-oxoglutarate aminotransferase, encoded by (H_paniculata_contig11753_1121_1) or (H_paniculata_contig181_4376_1) or (H_paniculata_contig6625_14500_1) or (H_paniculata_contig2395_6480_1).

4-chlorocatechol degradation
- cis-dienelactone + H2O -> 2-maleylacetate + H+ in the cytosol. 4-Carboxymethylenebut-2-en-4-olide lactonohydrolase, encoded by (H_paniculata_contig4929_12106_1) or (H_paniculata_contig27265_7461_1) or (H_paniculata_contig751_15487_1) or (H_paniculata_contig5801_13398_1).

3-chlorocatechol degradation II (ortho)
- cis-dienelactone + H2O -> 2-maleylacetate + H+ in the cytosol. 4-Carboxymethylenebut-2-en-4-olide lactonohydrolase, encoded by (H_paniculata_contig4929_12106_1) or (H_paniculata_contig27265_7461_1) or (H_paniculata_contig751_15487_1) or (H_paniculata_contig5801_13398_1).

carnosine biosynthesis
- β-alanine + L-histidine + ATP -> H+ + carnosine + ADP + phosphate in the cytosol. L-histidine:beta-alanine ligase (ADP-forming), encoded by (H_paniculata_contig3485_9292_1 and H_paniculata_contig7993_16010_1) or (H_paniculata_contig7993_16010_1) or (H_paniculata_contig3485_9292_1) or (H_paniculata_contig43331_11050_1).

methanol oxidation to formaldehyde IV
- 2 hydrogen peroxide -> 2 H2O + dioxygen in the cytosol. hydrogen-peroxide:hydrogen-peroxide oxidoreductase, encoded by (H_paniculata_contig3357_8987_1 and H_paniculata_contig4491_11306_1 and H_paniculata_contig8896_16777_1 and H_paniculata_contig12030_1298_1 and H_paniculata_contig37477_9862_1) or (H_paniculata_contig5117_12424_1) or (H_paniculata_contig13903_2393_1) or (H_paniculata_contig1795_4318_1) or (H_paniculata_contig620_13933_1) or (H_paniculata_contig5117_12424_1 and H_paniculata_contig6176_13901_1) or (H_paniculata_contig6176_13901_1) or (H_paniculata_contig410_10565_1 and H_paniculata_contig1795_4318_1) or (H_paniculata_contig1750_4145_1).

superoxide radicals degradation
- 2 hydrogen peroxide -> 2 H2O + dioxygen in the cytosol. hydrogen-peroxide:hydrogen-peroxide oxidoreductase, encoded by (H_paniculata_contig3357_8987_1 and H_paniculata_contig4491_11306_1 and H_paniculata_contig8896_16777_1 and H_paniculata_contig12030_1298_1 and H_paniculata_contig37477_9862_1) or (H_paniculata_contig5117_12424_1) or (H_paniculata_contig13903_2393_1) or (H_paniculata_contig1795_4318_1) or (H_paniculata_contig620_13933_1) or (H_paniculata_contig5117_12424_1 and H_paniculata_contig6176_13901_1) or (H_paniculata_contig6176_13901_1) or (H_paniculata_contig410_10565_1 and H_paniculata_contig1795_4318_1) or (H_paniculata_contig1750_4145_1).
- 2 superoxide + 2 H+ -> hydrogen peroxide + dioxygen in the cytosol. Superoxide:superoxide oxidoreductase, encoded by (H_paniculata_contig10641_418_1) or (H_paniculata_contig1814_4401_1) or (H_paniculata_contig4654_11608_1) or (H_paniculata_contig3143_8490_1) or (H_paniculata_contig2902_7913_1) or (H_paniculata_contig19384_4898_1).

CMP phosphorylation
- ATP + CMP <-> ADP + CDP in the cytosol. ATP:CMP phosphotransferase, encoded by (H_paniculata_contig8133_16150_1) or (H_paniculata_contig10165_137_1) or (H_paniculata_contig18435_4532_1) or (H_paniculata_contig8831_16740_1) or (H_paniculata_contig8133_16150_1 and H_paniculata_contig8831_16740_1) or (H_paniculata_contig2870_7825_1).
- ATP + CDP -> ADP + CTP in the cytosol. nucleoside diphosphate kinase, encoded by (H_paniculata_contig18435_4532_1) or (H_paniculata_contig2870_7825_1) or (H_paniculata_contig8005_16032_1) or (H_paniculata_contig12363_1487_1) or (H_paniculata_contig27414_7503_1) or (H_paniculata_contig4839_11952_1) or (H_paniculata_contig2521_6862_1) or (H_paniculata_contig11850_1191_1) or (H_paniculata_contig9191_16994_1) or (H_paniculata_contig8133_16150_1) or (H_paniculata_contig1086_547_1) or (H_paniculata_contig3472_9259_1) or (H_paniculata_contig5064_12334_1) or (H_paniculata_contig3450_9204_1) or (H_paniculata_contig8831_16740_1) or (H_paniculata_contig3382_9038_1) or (H_paniculata_contig5017_12263_1) or (H_paniculata_contig593_13562_1) or (H_paniculata_contig12363_1487_1 and H_paniculata_contig2521_6862_1) or (H_paniculata_contig1086_547_1 and H_paniculata_contig5064_12334_1).

cellulose biosynthesis
- UDP-α-D-glucose + cellulose -> cellulose + UDP in the cytosol. CELLULOSE-SYNTHASE-UDP-FORMING-RXN, encoded by (H_paniculata_contig2905_7919_1) or (H_paniculata_contig1507_3009_1) or (H_paniculata_contig1507_3008_1) or (H_paniculata_contig2905_7920_1) or (H_paniculata_contig2631_7186_1 and H_paniculata_contig492_12094_1 and H_paniculata_contig9609_17309_1) or (H_paniculata_contig453_11386_1) or (H_paniculata_contig3464_9242_1) or (H_paniculata_contig174_4104_1) or (H_paniculata_contig1507_3008_1 and H_paniculata_contig1507_3009_1) or (H_paniculata_contig10100_91_1) or (H_paniculata_contig9808_17444_1) or (H_paniculata_contig453_11386_1 and H_paniculata_contig12800_1763_1).

creatine-phosphate biosynthesis
- creatine + ATP <-> H+ + Nω-phosphocreatine + ADP in the cytosol. ATP:creatine N-phosphotransferase, encoded by (H_paniculata_contig25623_6979_1) or (H_paniculata_contig3250_8745_1) or (H_paniculata_contig8119_16138_1).

mangrove triterpenoid biosynthesis
- (3S)-2,3-epoxy-2,3-dihydrosqualene -> cycloartenol in the cytosol. (S)-2,3-Epoxysqualene mutase (cyclizing, cycloartenol-forming), encoded by H_paniculata_contig37114_9789_1.

PWY-8028
- (3S)-2,3-epoxy-2,3-dihydrosqualene -> cycloartenol in the cytosol. (S)-2,3-Epoxysqualene mutase (cyclizing, cycloartenol-forming), encoded by H_paniculata_contig37114_9789_1.

L-cysteine biosynthesis III (from L-homocysteine)
- L-serine + L-homocysteine <-> L-cystathionine + H2O in the cytosol. CYSTATHIONINE-BETA-SYNTHASE-RXN, encoded by (H_paniculata_contig8933_16804_1) or (H_paniculata_contig2262_6022_1 and H_paniculata_contig4507_11338_1 and H_paniculata_contig2262_6023_1).
- L-cystathionine + H2O -> L-cysteine + 2-oxobutanoate + ammonium in the cytosol. cystathionine gamma-lyase, encoded by (H_paniculata_contig13026_1898_1) or (H_paniculata_contig21616_5704_1 and H_paniculata_contig33625_8999_1) or (H_paniculata_contig6691_14583_1) or (H_paniculata_contig23229_6257_1 and H_paniculata_contig4137_10637_1) or (H_paniculata_contig21616_5704_1) or (H_paniculata_contig33625_8999_1).

L-cysteine degradation I
- dioxygen + L-cysteine -> H+ + 3-sulfino-L-alanine in the cytosol. L-Cysteine:oxygen oxidoreductase, encoded by (H_paniculata_contig6012_13689_1) or (H_paniculata_contig611_13815_1).

pyrimidine nucleobases salvage II
- cytosine + H2O + H+ -> uracil + ammonium in the cytosol. Cytosine aminohydrolase, encoded by H_paniculata_contig12646_1654_1.

pyrimidine ribonucleosides salvage III
- cytosine + H2O + H+ -> uracil + ammonium in the cytosol. Cytosine aminohydrolase, encoded by H_paniculata_contig12646_1654_1.

pyrimidine deoxyribonucleosides salvage
- H+ + H2O + 2'-deoxycytidine -> 2'-deoxyuridine + ammonium in the cytosol. Deoxycytidine aminohydrolase, encoded by (H_paniculata_contig920_17006_1) or (H_paniculata_contig3934_10226_1) or (H_paniculata_contig8523_16494_1) or (H_paniculata_contig4934_12114_1) or (H_paniculata_contig920_17006_1 and H_paniculata_contig3934_10226_1).
- a 5,10-methylenetetrahydrofolate + dUMP -> dTMP + a 7,8-dihydrofolate in the cytosol. 5,10-Methylenetetrahydrofolate:dUMP C-methyltransferase, encoded by (H_paniculata_contig2337_6306_1) or (H_paniculata_contig12227_1419_1) or (H_paniculata_contig475_11797_1).

pyrimidine deoxyribonucleosides degradation
- H+ + H2O + 2'-deoxycytidine -> 2'-deoxyuridine + ammonium in the cytosol. Deoxycytidine aminohydrolase, encoded by (H_paniculata_contig920_17006_1) or (H_paniculata_contig3934_10226_1) or (H_paniculata_contig8523_16494_1) or (H_paniculata_contig4934_12114_1) or (H_paniculata_contig920_17006_1 and H_paniculata_contig3934_10226_1).

pyrimidine ribonucleosides degradation
- H+ + H2O + cytidine -> uridine + ammonium in the cytosol. Cytidine aminohydrolase, encoded by (H_paniculata_contig8523_16494_1) or (H_paniculata_contig3934_10226_1) or (H_paniculata_contig920_17006_1 and H_paniculata_contig3934_10226_1) or (H_paniculata_contig920_17006_1) or (H_paniculata_contig4934_12114_1).

pyrimidine ribonucleosides salvage II
- H+ + H2O + cytidine -> uridine + ammonium in the cytosol. Cytidine aminohydrolase, encoded by (H_paniculata_contig8523_16494_1) or (H_paniculata_contig3934_10226_1) or (H_paniculata_contig920_17006_1 and H_paniculata_contig3934_10226_1) or (H_paniculata_contig920_17006_1) or (H_paniculata_contig4934_12114_1).

nucleoside and nucleotide degradation (archaea)
- cytidine + ATP -> CMP + ADP + H+ in the cytosol. uridine kinase, encoded by (H_paniculata_contig8133_16150_1) or (H_paniculata_contig6912_14843_1) or (H_paniculata_contig7420_15406_1) or (H_paniculata_contig15408_3173_1) or (H_paniculata_contig10279_187_1) or (H_paniculata_contig17243_4035_1) or (H_paniculata_contig36468_9654_1) or (H_paniculata_contig4388_11122_1) or (H_paniculata_contig33313_8933_1) or (H_paniculata_contig4388_11123_1) or (H_paniculata_contig3456_9225_1) or (H_paniculata_contig14925_2932_1).
- D-ribulose-1,5-bisphosphate + CO2 + H2O -> 2 3-phospho-D-glycerate + 2 H+ in the cytosol. D-Ribulose 1,5-bisphosphate carboxy-lyase (dimerizing), encoded by (H_paniculata_contig54411_12896_1) or (H_paniculata_contig47643_11817_1) or (H_paniculata_contig82854_16306_1 and H_paniculata_contig49945_12208_1) or (H_paniculata_contig47643_11817_1 and H_paniculata_contig54113_12856_1) or (H_paniculata_contig54411_12896_1 and H_paniculata_contig47643_11817_1 and H_paniculata_contig54113_12856_1) or (H_paniculata_contig49945_12208_1) or (H_paniculata_contig82854_16306_1).

arsenite to oxygen electron transfer (via azurin)
- 8 H+ [cytosol] + dioxygen [cytosol] + 4 a reduced c-type cytochrome [extracellular] -> 4 H+ [extracellular] + 2 H2O [cytosol] + 4 an oxidized c-type cytochrome [extracellular]. CYTOCHROME-C-OXIDASE-RXN, encoded by (H_paniculata_contig2305_6188_1) or (H_paniculata_contig7324_15292_1) or (H_paniculata_contig30766_8331_1) or (H_paniculata_contig73474_15317_1) or (H_paniculata_contig4891_12035_1) or (H_paniculata_contig32250_8689_1 and H_paniculata_contig17560_4172_1) or (H_paniculata_contig76933_15702_1) or (H_paniculata_contig68781_14796_1) or (H_paniculata_contig2693_7368_1) or (H_paniculata_contig8590_16550_1) or (H_paniculata_contig54982_12960_1) or (H_paniculata_contig32250_8690_1) or (H_paniculata_contig76933_15702_1 and H_paniculata_contig32250_8691_1 and H_paniculata_contig54982_12960_1).

arsenite oxidation I (respiratory)
- 8 H+ [cytosol] + dioxygen [cytosol] + 4 a reduced c-type cytochrome [extracellular] -> 4 H+ [extracellular] + 2 H2O [cytosol] + 4 an oxidized c-type cytochrome [extracellular]. CYTOCHROME-C-OXIDASE-RXN, encoded by (H_paniculata_contig2305_6188_1) or (H_paniculata_contig7324_15292_1) or (H_paniculata_contig30766_8331_1) or (H_paniculata_contig73474_15317_1) or (H_paniculata_contig4891_12035_1) or (H_paniculata_contig32250_8689_1 and H_paniculata_contig17560_4172_1) or (H_paniculata_contig76933_15702_1) or (H_paniculata_contig68781_14796_1) or (H_paniculata_contig2693_7368_1) or (H_paniculata_contig8590_16550_1) or (H_paniculata_contig54982_12960_1) or (H_paniculata_contig32250_8690_1) or (H_paniculata_contig76933_15702_1 and H_paniculata_contig32250_8691_1 and H_paniculata_contig54982_12960_1).

methylglyoxal degradation VI
- (R)-lactate + 2 an oxidized c-type cytochrome -> pyruvate + 2 a reduced c-type cytochrome + 2 H+ in the cytosol. (R)-lactate:ferricytochrome-c 2-oxidoreductase, encoded by (H_paniculata_contig10607_395_1) or (H_paniculata_contig996_17541_1) or (H_paniculata_contig22349_5948_1) or (H_paniculata_contig21043_5501_1) or (H_paniculata_contig5379_12806_1) or (H_paniculata_contig10607_395_1 and H_paniculata_contig22349_5948_1).

2'-deoxy-alpha-D-ribose 1-phosphate degradation
- 2-deoxy-α-D-ribose 1-phosphate <-> 2-deoxy-D-ribose 5-phosphate in the cytosol. D-deoxyribose 1,5-phosphomutase, encoded by H_paniculata_contig615_13864_1.

ribitol degradation
- D-ribulose + ATP -> H+ + ADP + D-ribulose 5-phosphate in the cytosol. D-ribulokinase, encoded by H_paniculata_contig13817_2344_1.

D-arabinose degradation II
- D-ribulose + ATP -> H+ + ADP + D-ribulose 5-phosphate in the cytosol. D-ribulokinase, encoded by H_paniculata_contig13817_2344_1.

D-arabinose degradation V
- D-ribulose + ATP -> H+ + ADP + D-ribulose 5-phosphate in the cytosol. D-ribulokinase, encoded by H_paniculata_contig13817_2344_1.

xylitol degradation
- xylitol + NAD+ <-> D-xylulose + NADH + H+ in the cytosol. Xylitol:NAD+ 2-oxidoreductase (D-xylulose-forming), encoded by H_paniculata_contig433_11043_1.
- D-xylulose + ATP -> H+ + D-xylulose 5-phosphate + ADP in the cytosol. ATP:D-xylulose 5-phosphotransferase, encoded by (H_paniculata_contig20357_5272_1 and H_paniculata_contig11488_960_1 and H_paniculata_contig991_17514_1) or (H_paniculata_contig11488_960_1) or (H_paniculata_contig991_17514_1) or (H_paniculata_contig5613_13133_1 and H_paniculata_contig24086_6519_1 and H_paniculata_contig12730_1720_1) or (H_paniculata_contig8160_16185_1).

purine deoxyribonucleosides salvage
- ATP + dADP -> ADP + dATP in the cytosol. nucleoside diphosphate kinase, encoded by (H_paniculata_contig9191_16994_1) or (H_paniculata_contig11850_1191_1) or (H_paniculata_contig12363_1487_1) or (H_paniculata_contig1086_547_1) or (H_paniculata_contig8831_16740_1) or (H_paniculata_contig8133_16150_1) or (H_paniculata_contig27414_7503_1) or (H_paniculata_contig3472_9259_1) or (H_paniculata_contig4839_11952_1) or (H_paniculata_contig3382_9038_1) or (H_paniculata_contig8005_16032_1) or (H_paniculata_contig2521_6862_1) or (H_paniculata_contig5064_12334_1) or (H_paniculata_contig1086_547_1 and H_paniculata_contig5064_12334_1) or (H_paniculata_contig12363_1487_1 and H_paniculata_contig2521_6862_1) or (H_paniculata_contig3450_9204_1) or (H_paniculata_contig18435_4532_1) or (H_paniculata_contig2870_7825_1) or (H_paniculata_contig5017_12263_1) or (H_paniculata_contig593_13562_1).
- ATP + dGDP -> ADP + dGTP in the cytosol. nucleoside diphosphate kinase, encoded by (H_paniculata_contig9191_16994_1) or (H_paniculata_contig5064_12334_1) or (H_paniculata_contig8831_16740_1) or (H_paniculata_contig4839_11952_1) or (H_paniculata_contig8133_16150_1) or (H_paniculata_contig3382_9038_1) or (H_paniculata_contig1086_547_1) or (H_paniculata_contig2521_6862_1) or (H_paniculata_contig11850_1191_1) or (H_paniculata_contig8005_16032_1) or (H_paniculata_contig3472_9259_1) or (H_paniculata_contig12363_1487_1) or (H_paniculata_contig27414_7503_1) or (H_paniculata_contig3450_9204_1) or (H_paniculata_contig18435_4532_1) or (H_paniculata_contig2870_7825_1) or (H_paniculata_contig5017_12263_1) or (H_paniculata_contig593_13562_1) or (H_paniculata_contig12363_1487_1 and H_paniculata_contig2521_6862_1) or (H_paniculata_contig1086_547_1 and H_paniculata_contig5064_12334_1).

biotin biosynthesis from 8-amino-7-oxononanoate I
- S-adenosyl-L-methionine + (8S)-8-amino-7-oxononanoate <-> S-adenosyl-4-methylsulfanyl-2-oxobutanoate + (7R,8S)-diaminononanoate in the cytosol. S-Adenosyl-L-methionine:8-amino-7-oxononanoate aminotransferase, encoded by (H_paniculata_contig195_4934_1) or (H_paniculata_contig40534_10484_1) or (H_paniculata_contig319_8588_1) or (H_paniculata_contig43_10984_1).
- (7R,8S)-diaminononanoate + CO2 + ATP -> dethiobiotin + phosphate + ADP + 3 H+ in the cytosol. 7,8-Diaminononanoate:carbon-dioxide cyclo-ligase, encoded by (H_paniculata_contig319_8588_1) or (H_paniculata_contig195_4934_1) or (H_paniculata_contig40534_10484_1) or (H_paniculata_contig43_10984_1).

D-galactonate degradation
- 2-dehydro-3-deoxy-D-galactonate 6-phosphate <-> D-glyceraldehyde 3-phosphate + pyruvate in the cytosol. 2-Dehydro-3-deoxy-D-galactonate-6-phosphate, encoded by H_paniculata_contig5048_12310_1.

L-glucose degradation
- 2-dehydro-3-deoxy-D-galactonate 6-phosphate <-> D-glyceraldehyde 3-phosphate + pyruvate in the cytosol. 2-Dehydro-3-deoxy-D-galactonate-6-phosphate, encoded by H_paniculata_contig5048_12310_1.

hypusine biosynthesis
- an [eIF5A-precursor]-deoxyhypusine + dioxygen + a reduced two electron carrier -> an [eIF5A]-hypusine + H2O + an oxidized electron carrier in the cytosol. deoxyhypusine dioxygenase, encoded by (H_paniculata_contig2889_7875_1) or (H_paniculata_contig4547_11414_1).

biotin biosynthesis from 8-amino-7-oxononanoate II
- (7R,8S)-diaminononanoate + CO2 + ATP -> dethiobiotin + phosphate + ADP + 3 H+ in the cytosol. 7,8-Diaminononanoate:carbon-dioxide cyclo-ligase, encoded by (H_paniculata_contig319_8588_1) or (H_paniculata_contig195_4934_1) or (H_paniculata_contig40534_10484_1) or (H_paniculata_contig43_10984_1).

guanosine deoxyribonucleotides de novo biosynthesis I
- GDP + a reduced thioredoxin -> dGDP + an oxidized thioredoxin + H2O in the cytosol. GDPREDUCT-RXN, encoded by (H_paniculata_contig1086_547_1) or (H_paniculata_contig6764_14668_1) or (H_paniculata_contig964_17333_1) or (H_paniculata_contig11905_1220_1) or (H_paniculata_contig3450_9204_1) or (H_paniculata_contig232_6245_1) or (H_paniculata_contig5064_12334_1) or (H_paniculata_contig1086_547_1 and H_paniculata_contig5064_12334_1).
- ATP + dGDP -> ADP + dGTP in the cytosol. nucleoside diphosphate kinase, encoded by (H_paniculata_contig9191_16994_1) or (H_paniculata_contig5064_12334_1) or (H_paniculata_contig8831_16740_1) or (H_paniculata_contig4839_11952_1) or (H_paniculata_contig8133_16150_1) or (H_paniculata_contig3382_9038_1) or (H_paniculata_contig1086_547_1) or (H_paniculata_contig2521_6862_1) or (H_paniculata_contig11850_1191_1) or (H_paniculata_contig8005_16032_1) or (H_paniculata_contig3472_9259_1) or (H_paniculata_contig12363_1487_1) or (H_paniculata_contig27414_7503_1) or (H_paniculata_contig3450_9204_1) or (H_paniculata_contig18435_4532_1) or (H_paniculata_contig2870_7825_1) or (H_paniculata_contig5017_12263_1) or (H_paniculata_contig593_13562_1) or (H_paniculata_contig12363_1487_1 and H_paniculata_contig2521_6862_1) or (H_paniculata_contig1086_547_1 and H_paniculata_contig5064_12334_1).

1,4-dichlorobenzene degradation
- H2O + 2-chloro-trans-dienelactone -> 2-chloromaleylacetate + H+ in the cytosol. DIENELACHYDRO-RXN, encoded by (H_paniculata_contig5801_13398_1) or (H_paniculata_contig27265_7461_1) or (H_paniculata_contig4929_12106_1) or (H_paniculata_contig751_15487_1).

uracil degradation I (reductive)
- H2O + 5,6-dihydrouracil <-> H+ + 3-ureidopropanoate in the cytosol. 5,6-Dihydrouracil amidohydrolase, encoded by H_paniculata_contig12490_1561_1.

PWY-8274
- (R)-lactate + NAD+ <-> pyruvate + NADH + H+ in the cytosol. D-lactate dehydrogenase, encoded by (H_paniculata_contig10607_395_1 and H_paniculata_contig22349_5948_1) or (H_paniculata_contig22349_5948_1) or (H_paniculata_contig10607_395_1).

vancomycin resistance I
- (R)-lactate + NAD+ <-> pyruvate + NADH + H+ in the cytosol. D-lactate dehydrogenase, encoded by (H_paniculata_contig10607_395_1 and H_paniculata_contig22349_5948_1) or (H_paniculata_contig22349_5948_1) or (H_paniculata_contig10607_395_1).

dolichol and dolichyl phosphate biosynthesis
- a dolichol + CTP -> a dolichyl phosphate + CDP + H+ in the cytosol. CTP:dolichol O-phosphotransferase, encoded by (H_paniculata_contig10821_530_1 and H_paniculata_contig6500_14346_1) or (H_paniculata_contig6500_14346_1) or (H_paniculata_contig10821_530_1).

catecholamine biosynthesis
- H+ + L-dopa -> dopamine + CO2 in the cytosol. 3-Hydroxy-L-tyrosine carboxy-lyase, encoded by (H_paniculata_contig3687_9736_1) or (H_paniculata_contig5361_12783_1) or (H_paniculata_contig58600_13464_1) or (H_paniculata_contig117_1083_1) or (H_paniculata_contig117_1084_1) or (H_paniculata_contig3687_9736_1 and H_paniculata_contig58600_13464_1) or (H_paniculata_contig1277_1738_1) or (H_paniculata_contig2355_6363_1 and H_paniculata_contig2355_6361_1) or (H_paniculata_contig117_1084_1 and H_paniculata_contig117_1083_1).
- 2 L-ascorbate + 2 H+ + dopamine + dioxygen -> (R)-noradrenaline + 2 monodehydroascorbate radical + H2O in the cytosol. 3,4-Dihydroxyphenetylamine,ascorbate:oxygen oxidoreductase, encoded by H_paniculata_contig5956_13600_1.

dTDP-beta-L-digitoxose biosynthesis
- dTTP + α-D-glucopyranose 1-phosphate + H+ -> dTDP-α-D-glucose + diphosphate in the cytosol. dTTP:alpha-D-glucose-1-phosphate thymidylyltransferase, encoded by H_paniculata_contig3742_9852_1.
- dTDP-α-D-glucose -> dTDP-4-dehydro-6-deoxy-α-D-glucopyranose + H2O in the cytosol. dTDPglucose 4,6-hydro-lyase, encoded by (H_paniculata_contig11002_653_1) or (H_paniculata_contig9516_17248_1) or (H_paniculata_contig4249_10854_1) or (H_paniculata_contig9516_17248_1 and H_paniculata_contig4249_10854_1).

dTDP-L-olivose biosynthesis
- dTTP + α-D-glucopyranose 1-phosphate + H+ -> dTDP-α-D-glucose + diphosphate in the cytosol. dTTP:alpha-D-glucose-1-phosphate thymidylyltransferase, encoded by H_paniculata_contig3742_9852_1.
- dTDP-α-D-glucose -> dTDP-4-dehydro-6-deoxy-α-D-glucopyranose + H2O in the cytosol. dTDPglucose 4,6-hydro-lyase, encoded by (H_paniculata_contig11002_653_1) or (H_paniculata_contig9516_17248_1) or (H_paniculata_contig4249_10854_1) or (H_paniculata_contig9516_17248_1 and H_paniculata_contig4249_10854_1).

dTDP-L-megosamine biosynthesis
- dTTP + α-D-glucopyranose 1-phosphate + H+ -> dTDP-α-D-glucose + diphosphate in the cytosol. dTTP:alpha-D-glucose-1-phosphate thymidylyltransferase, encoded by H_paniculata_contig3742_9852_1.
- dTDP-α-D-glucose -> dTDP-4-dehydro-6-deoxy-α-D-glucopyranose + H2O in the cytosol. dTDPglucose 4,6-hydro-lyase, encoded by (H_paniculata_contig11002_653_1) or (H_paniculata_contig9516_17248_1) or (H_paniculata_contig4249_10854_1) or (H_paniculata_contig9516_17248_1 and H_paniculata_contig4249_10854_1).

dTDP-D-ravidosamine and dTDP-4-acetyl-D-ravidosamine biosynthesis
- dTTP + α-D-glucopyranose 1-phosphate + H+ -> dTDP-α-D-glucose + diphosphate in the cytosol. dTTP:alpha-D-glucose-1-phosphate thymidylyltransferase, encoded by H_paniculata_contig3742_9852_1.
- dTDP-α-D-glucose -> dTDP-4-dehydro-6-deoxy-α-D-glucopyranose + H2O in the cytosol. dTDPglucose 4,6-hydro-lyase, encoded by (H_paniculata_contig11002_653_1) or (H_paniculata_contig9516_17248_1) or (H_paniculata_contig4249_10854_1) or (H_paniculata_contig9516_17248_1 and H_paniculata_contig4249_10854_1).

dTDP-beta-L-4-epi-vancosamine biosynthesis
- dTTP + α-D-glucopyranose 1-phosphate + H+ -> dTDP-α-D-glucose + diphosphate in the cytosol. dTTP:alpha-D-glucose-1-phosphate thymidylyltransferase, encoded by H_paniculata_contig3742_9852_1.
- dTDP-α-D-glucose -> dTDP-4-dehydro-6-deoxy-α-D-glucopyranose + H2O in the cytosol. dTDPglucose 4,6-hydro-lyase, encoded by (H_paniculata_contig11002_653_1) or (H_paniculata_contig9516_17248_1) or (H_paniculata_contig4249_10854_1) or (H_paniculata_contig9516_17248_1 and H_paniculata_contig4249_10854_1).

dTDP-L-mycarose biosynthesis
- dTTP + α-D-glucopyranose 1-phosphate + H+ -> dTDP-α-D-glucose + diphosphate in the cytosol. dTTP:alpha-D-glucose-1-phosphate thymidylyltransferase, encoded by H_paniculata_contig3742_9852_1.
- dTDP-α-D-glucose -> dTDP-4-dehydro-6-deoxy-α-D-glucopyranose + H2O in the cytosol. dTDPglucose 4,6-hydro-lyase, encoded by (H_paniculata_contig11002_653_1) or (H_paniculata_contig9516_17248_1) or (H_paniculata_contig4249_10854_1) or (H_paniculata_contig9516_17248_1 and H_paniculata_contig4249_10854_1).

dTDP-D-desosamine biosynthesis
- dTTP + α-D-glucopyranose 1-phosphate + H+ -> dTDP-α-D-glucose + diphosphate in the cytosol. dTTP:alpha-D-glucose-1-phosphate thymidylyltransferase, encoded by H_paniculata_contig3742_9852_1.
- dTDP-α-D-glucose -> dTDP-4-dehydro-6-deoxy-α-D-glucopyranose + H2O in the cytosol. dTDPglucose 4,6-hydro-lyase, encoded by (H_paniculata_contig11002_653_1) or (H_paniculata_contig9516_17248_1) or (H_paniculata_contig4249_10854_1) or (H_paniculata_contig9516_17248_1 and H_paniculata_contig4249_10854_1).

dTDP-6-deoxy-alpha-D-allose biosynthesis
- dTTP + α-D-glucopyranose 1-phosphate + H+ -> dTDP-α-D-glucose + diphosphate in the cytosol. dTTP:alpha-D-glucose-1-phosphate thymidylyltransferase, encoded by H_paniculata_contig3742_9852_1.
- dTDP-α-D-glucose -> dTDP-4-dehydro-6-deoxy-α-D-glucopyranose + H2O in the cytosol. dTDPglucose 4,6-hydro-lyase, encoded by (H_paniculata_contig11002_653_1) or (H_paniculata_contig9516_17248_1) or (H_paniculata_contig4249_10854_1) or (H_paniculata_contig9516_17248_1 and H_paniculata_contig4249_10854_1).

dTDP-3-acetamido-3,6-dideoxy-alpha-D-glucose biosynthesis
- dTTP + α-D-glucopyranose 1-phosphate + H+ -> dTDP-α-D-glucose + diphosphate in the cytosol. dTTP:alpha-D-glucose-1-phosphate thymidylyltransferase, encoded by H_paniculata_contig3742_9852_1.
- dTDP-α-D-glucose -> dTDP-4-dehydro-6-deoxy-α-D-glucopyranose + H2O in the cytosol. dTDPglucose 4,6-hydro-lyase, encoded by (H_paniculata_contig11002_653_1) or (H_paniculata_contig9516_17248_1) or (H_paniculata_contig4249_10854_1) or (H_paniculata_contig9516_17248_1 and H_paniculata_contig4249_10854_1).

dTDP-3-acetamido-alpha-D-fucose biosynthesis
- dTTP + α-D-glucopyranose 1-phosphate + H+ -> dTDP-α-D-glucose + diphosphate in the cytosol. dTTP:alpha-D-glucose-1-phosphate thymidylyltransferase, encoded by H_paniculata_contig3742_9852_1.
- dTDP-α-D-glucose -> dTDP-4-dehydro-6-deoxy-α-D-glucopyranose + H2O in the cytosol. dTDPglucose 4,6-hydro-lyase, encoded by (H_paniculata_contig11002_653_1) or (H_paniculata_contig9516_17248_1) or (H_paniculata_contig4249_10854_1) or (H_paniculata_contig9516_17248_1 and H_paniculata_contig4249_10854_1).

dTDP-D-beta-fucofuranose biosynthesis
- dTTP + α-D-glucopyranose 1-phosphate + H+ -> dTDP-α-D-glucose + diphosphate in the cytosol. dTTP:alpha-D-glucose-1-phosphate thymidylyltransferase, encoded by H_paniculata_contig3742_9852_1.
- dTDP-α-D-glucose -> dTDP-4-dehydro-6-deoxy-α-D-glucopyranose + H2O in the cytosol. dTDPglucose 4,6-hydro-lyase, encoded by (H_paniculata_contig11002_653_1) or (H_paniculata_contig9516_17248_1) or (H_paniculata_contig4249_10854_1) or (H_paniculata_contig9516_17248_1 and H_paniculata_contig4249_10854_1).

dTDP-alpha-D-mycaminose biosynthesis
- dTTP + α-D-glucopyranose 1-phosphate + H+ -> dTDP-α-D-glucose + diphosphate in the cytosol. dTTP:alpha-D-glucose-1-phosphate thymidylyltransferase, encoded by H_paniculata_contig3742_9852_1.
- dTDP-α-D-glucose -> dTDP-4-dehydro-6-deoxy-α-D-glucopyranose + H2O in the cytosol. dTDPglucose 4,6-hydro-lyase, encoded by (H_paniculata_contig11002_653_1) or (H_paniculata_contig9516_17248_1) or (H_paniculata_contig4249_10854_1) or (H_paniculata_contig9516_17248_1 and H_paniculata_contig4249_10854_1).

dTDP-D-olivose, dTDP-D-oliose and dTDP-D-mycarose biosynthesis
- dTTP + α-D-glucopyranose 1-phosphate + H+ -> dTDP-α-D-glucose + diphosphate in the cytosol. dTTP:alpha-D-glucose-1-phosphate thymidylyltransferase, encoded by H_paniculata_contig3742_9852_1.
- dTDP-α-D-glucose -> dTDP-4-dehydro-6-deoxy-α-D-glucopyranose + H2O in the cytosol. dTDPglucose 4,6-hydro-lyase, encoded by (H_paniculata_contig11002_653_1) or (H_paniculata_contig9516_17248_1) or (H_paniculata_contig4249_10854_1) or (H_paniculata_contig9516_17248_1 and H_paniculata_contig4249_10854_1).

dTDP-N-acetylthomosamine biosynthesis
- dTTP + α-D-glucopyranose 1-phosphate + H+ -> dTDP-α-D-glucose + diphosphate in the cytosol. dTTP:alpha-D-glucose-1-phosphate thymidylyltransferase, encoded by H_paniculata_contig3742_9852_1.
- dTDP-α-D-glucose -> dTDP-4-dehydro-6-deoxy-α-D-glucopyranose + H2O in the cytosol. dTDPglucose 4,6-hydro-lyase, encoded by (H_paniculata_contig11002_653_1) or (H_paniculata_contig9516_17248_1) or (H_paniculata_contig4249_10854_1) or (H_paniculata_contig9516_17248_1 and H_paniculata_contig4249_10854_1).

dTDP-N-acetylviosamine biosynthesis
- dTTP + α-D-glucopyranose 1-phosphate + H+ -> dTDP-α-D-glucose + diphosphate in the cytosol. dTTP:alpha-D-glucose-1-phosphate thymidylyltransferase, encoded by H_paniculata_contig3742_9852_1.
- dTDP-α-D-glucose -> dTDP-4-dehydro-6-deoxy-α-D-glucopyranose + H2O in the cytosol. dTDPglucose 4,6-hydro-lyase, encoded by (H_paniculata_contig11002_653_1) or (H_paniculata_contig9516_17248_1) or (H_paniculata_contig4249_10854_1) or (H_paniculata_contig9516_17248_1 and H_paniculata_contig4249_10854_1).